phosphatidylcholine biosynthesis II

Organism: Mimulus guttatus
Source: MguttatusCyc enzyme list, placed on PMN pathways by enzyme name (computationally predicted pathway/genome database)

Steps:
1. S-adenosyl-L-methionine + O-phosphoethanolamine => H+ + S-adenosyl-L-homocysteine + N-methylethanolamine phosphate (EC 2.1.1.103; 2.1.1.103-RXN)
   enzyme: phosphoethanolamine N-methyltransferase, encoded by Migut.K00110, Migut.I00307, Migut.H00024, Migut.D01552, Migut.F00747
2. S-adenosyl-L-methionine + N-methylethanolamine phosphate => H+ + N-dimethylethanolamine phosphate + S-adenosyl-L-homocysteine (EC 2.1.1.103; RXN-5642)
   no enzyme is linked to this step in the database
3. S-adenosyl-L-methionine + N-dimethylethanolamine phosphate => H+ + phosphocholine + S-adenosyl-L-homocysteine (EC 2.1.1.103; RXN-5643)
   no enzyme is linked to this step in the database
4. H+ + phosphocholine + CTP => CDP-choline + diphosphate (EC 2.7.7.15; 2.7.7.15-RXN)
   enzyme: CTP:phosphocholine cytidylyltransferase, encoded by Migut.M00091
5. a 1,2-diacyl-sn-glycerol + CDP-choline => a phosphatidylcholine + CMP + H+ (EC 2.7.8.2; RXN-5781)
   enzyme: diacylglycerol cholinephosphotransferase, encoded by Migut.L01127, Migut.I00763, Migut.E00272, Migut.E00271, Migut.E00270

Genes (11): Migut.K00110, Migut.I00307, Migut.H00024, Migut.D01552, Migut.F00747, Migut.M00091, Migut.L01127, Migut.I00763, Migut.E00272, Migut.E00271, Migut.E00270

Identifier: PWY4FS-2
Pathway class: Phosphatidylcholine Biosynthesis
Evidence in the reference record: experimental
References: PMID 11115895, 16666464, 16666397, 7998981

Summary (from the reference record of this pathway):
Phosphatidylcholine is one of the major constituents of membrane phospholipids (see superpathway of phospholipid biosynthesis II (plants)). The phosphatidylcholine biosynthetic pathways vary among different organisms. There are at least four alternative routes have been reported in plants. Two additional routes were reported in animals[PMID 438165] and bacteria[PMID 10858449]. 1) The Kennedy pathway (phosphatidylcholine biosynthesis I) depends on choline kinase and on the availability of choline. 2) The second pathway (depicted here) depends on three consecutive N-methylation steps that are carried out on phospho-bases, phosphoethanolamine, phospho-N-methylethanolamine, and phospho-N-dimethylethanolamine. 3) The third pathway (phosphatidylcholine biosynthesis III) depends on an initial N-methylation with phospho-base phosphoethanolamine, and followed by two downstream N-methylations on phosphatidyl-bases, phosphatidyl-N-methylethanolamine and phosphatidyl-N-dimethylethanolamine. In plants, phosphatidyl-N-methylethanolamine is believed to be derived from CDP-methylethanolamine, whereas in animals, it is a direct methylation product from phosphatidylethanolamine[PMID 438165]. 4) The forth pathway (phosphatidylcholine biosynthesis IV) depends on two N-methylations with phospho-base phosphoethanolamine and phospho-N-methylethanolamine, followed by a downstream N-methylation on phosphatidyl-base phosphatidyl-N-dimethylethanolamine. Radio tracer experiments with crude cell extracts suggested such a pathway in Lemna and carrot[PMID 16666464], but not in soybean. An Arabidopsis gene (AtNMT1) was isolated through functional complementation of a yeast mutant deficient in phosphatidylcholine. Assay of the AtNMT1 recombinant enzyme indicated that it catalyzes three sequential methylations of phosphoethanolamine to form phosphocholine[PMID 11115895].
